# Solute transport > channels > AMT family

Organism: Trifolium pratense
Source: MapMan bin assignment (PLAZA 5.0)

Solute transport > channels > AMT family > ammonium transporter (AMT1) (4):
TPR.G21166, TPR.G23956, TPR.G10274, TPR.G20065

Solute transport > channels > AMT family > ammonium transporter (AMT2/3) (5):
TPR.G21325 TPR.G32015 TPR.G33460 TPR.G6944 TPR.G8233

Identifier: 24.3.4
Parent bin: Solute transport > channels
Child terms with annotated genes: Solute transport > channels > AMT family > ammonium transporter (AMT1) (4); Solute transport > channels > AMT family > ammonium transporter (AMT2/3) (5)
